# Protein modification > glycosylation > N-linked glycosylation > dolichol-phosphate-linked oligosaccharide precursor assembly > alpha-1,3/1,6-mannosyltransferase (ALG2)

Organism: Triticum turgidum
Source: MapMan bin assignment (PLAZA 5.0)

Genes assigned to this bin (1):
- TRITD2Bv1G218900

Identifier: 18.1.1.4.4
Parent bin: Protein modification > glycosylation > N-linked glycosylation > dolichol-phosphate-linked oligosaccharide precursor assembly
